Organism: Thermus parvatiensis. Proteins placed by automatic annotation (unreviewed entries).

Member: glycine hydroxymethyltransferase (EC 2.1.2.1). Genes: glyA (RLTM_08549, H7GHG6)
  (6R)-5,10-methylene-5,6,7,8-tetrahydrofolate + glycine + H2O = (6S)-5,6,7,8-tetrahydrofolate + L-serine [RHEA:15481]
Member: methylenetetrahydrofolate reductase (NADH) (EC 1.5.1.54); methylenetetrahydrofolate reductase [NAD(P)H] (EC 1.5.1.20). Genes: RLTM_11658 (H7GIZ8)
  (6S)-5-methyl-5,6,7,8-tetrahydrofolate + NAD(+) = (6R)-5,10-methylene-5,6,7,8-tetrahydrofolate + NADH + H(+) [RHEA:19821]
Member: formate--tetrahydrofolate ligase (EC 6.3.4.3). Genes: fhs (RLTM_00080, H7GDL9)
  (6S)-5,6,7,8-tetrahydrofolate + formate + ATP = (6R)-10-formyltetrahydrofolate + ADP + phosphate [RHEA:20221]
Member: methylenetetrahydrofolate dehydrogenase (NADP(+)) (EC 1.5.1.5); methenyltetrahydrofolate cyclohydrolase (EC 3.5.4.9). Genes: folD (AV541_05165, A0A0X8D9A7)
  (6R)-5,10-methylene-5,6,7,8-tetrahydrofolate + NADP(+) = (6R)-5,10-methenyltetrahydrofolate + NADPH [RHEA:22812]
  (6R)-5,10-methenyltetrahydrofolate + H2O = (6R)-10-formyltetrahydrofolate + H(+) [RHEA:23700]
Member: methenyltetrahydrofolate cyclohydrolase (EC 3.5.4.9); methylenetetrahydrofolate dehydrogenase (NADP(+)) (EC 1.5.1.5). Genes: folD (RLTM_06706, H7GGK5)
  (6R)-5,10-methenyltetrahydrofolate + H2O = (6R)-10-formyltetrahydrofolate + H(+) [RHEA:23700]
  (6R)-5,10-methylene-5,6,7,8-tetrahydrofolate + NADP(+) = (6R)-5,10-methenyltetrahydrofolate + NADPH [RHEA:22812]

Pathway: tetrahydrofolate interconversion (one-carbon metabolism) in Thermus parvatiensis.
